Organism: Tamaricihabitans halophyticus. Proteins placed by automatic annotation (unreviewed entries).

Sub-pathway: sn-glycerol 3-phosphate from glycerol
Step 1 of 1: glycerol kinase (EC 2.7.1.30). Genes: glpK (EV191_101125, A0A4R2R9V3)
  glycerol + ATP = sn-glycerol 3-phosphate + ADP + H(+) [RHEA:21644]

Pathway: glycerol degradation via glycerol kinase pathway (polyol metabolism) in Tamaricihabitans halophyticus.
